Organism: Niallia alba. Proteins placed by automatic annotation (unreviewed entries).

Sub-pathway: L-glutamate from L-proline
Step 1 of 2: proline dehydrogenase (EC 1.5.5.2). Genes: HHU08_22570 (A0A7Y0KC42)
  L-proline + a quinone = (S)-1-pyrroline-5-carboxylate + a quinol + H(+) [RHEA:23784]

Pathway: L-proline degradation into L-glutamate (amino-acid degradation) in Niallia alba.
